Organism: Beta vulgaris subsp. vulgaris
Source: MapMan bin assignment (MapMan store resource 534)

Genes assigned to this bin (1):
- bv2_026950_awmz

MapMan bin: Carbohydrate metabolism > mannose metabolism > phosphomannose isomerase (PMI)
Identifier: 3.6.1
Parent bin: Carbohydrate metabolism > mannose metabolism
